Nucleotide-binding oligomerization domain (NOD) pathway
Equus caballus pathway, WikiPathways WP1433
This pathway was inferred from Homo sapiens pathway WP1433.gpml (WP1433_r137535) with a 87.0% conversion rate.
Classified as: NOD-like receptor signaling pathway

The NOD (nucleotide-binding oligomerization domain) proteins NOD1 and NOD2 have important roles in innate immunity as sensors of microbial components derived from bacterial peptidoglycan. The importance of these molecules is underscored by the fact that mutations in the gene that encodes NOD2 occur in a subpopulation of patients with Crohn's disease, and NOD1 has also been shown to participate in host defence against infection with Helicobacter pylori.


Proteins on this pathway have targeted assays available via the CPTAC Assay Portal.

Interactions (the order is not curated; it follows the arrows of the diagram):
1. AAMP is linked to NOD2
2. NOD2 is linked to ERBIN
3. NOD2 is linked to NLRP12
4. NOD2 is linked to RIPK2
5. NOD2 is linked to NLRP1
6. NOD2 is linked to NLRP3
7. NOD2 is linked to NLRC4
8. RIPK2 is linked to XIAP
9. RIPK2 is linked to PYCARD
10. XIAP is linked to NOD2
11. XIAP is linked to NOD1
12. NOD1 is linked to COPS6
13. NOD1 is linked to RIPK2
14. NOD1 is linked to NLRC4
15. COPS6 is linked to NOD2
16. NLRC4 is linked to NAIP
17. NLRC4 is linked to NLRP3
18. NLRC4 is linked to PYCARD
19. NLRC4 is linked to MEFV
20. NLRC4 is linked to CASP1
21. NLRP3 is linked to PYCARD
22. PYCARD is linked to AIM2
23. PYCARD is linked to CASP1
24. CASP1 -> IL1B
25. CASP1 -> IL18
26. CASP1 is linked to CASP7
27. CASP7 is linked to Restriction of L. pneumophila infection
28. MEFV is linked to NLRP2
29. MEFV is linked to NLRP3
30. MEFV is linked to NFKBIA
31. NLRP2 is linked to CHUK
32. NLRP2 is linked to IKBKG
33. NLRP2 is linked to IKBKB
34. NLRP2 is linked to PYCARD
35. NLRP2 is linked to CARD8
36. CHUK is linked to IKBKB
37. CHUK is linked to NFKBIA
38. IKBKB is linked to IKBKG
39. IKBKB is linked to NFKBIA
40. IKBKG is linked to NFKBIA
41. NFKBIA -> [Nf-kappa B signaling] (dashed line)
42. CARD8 is linked to IKBKG
43. CARD8 is linked to NLRP3
44. CARD8 is linked to PYCARD
45. CARD8 is linked to CARD8
46. CARD8 is linked to CASP1
47. NLRP1 is linked to NLRC4
48. DUOX2 is linked to NOD2
49. CASP8 -> COPS6
50. CASP8 is linked to NOD1
51. RAC1 is linked to NOD2
52. Cleaves -> COPS6
53. CASP9 is linked to NOD1
54. NDUFA13 is linked to NOD2
55. ACAP1 -| NOD2
56. ACAP1 -| NOD1
57. PRDM1 -> NLRP12 (downregulates)
58. CARD6 is linked to NOD1
59. CARD6 is linked to RIPK2
60. CARD6 is linked to NLRP1
61. CARD6 is linked to CARD8
62. CARD9 is linked to NOD2
63. CARD9 is linked to RIPK2
64. HSP90AA1 is linked to NOD1
65. HSP90AA1 is linked to SUGT1
66. HSP90AA1 is linked to NLRP3
67. SUGT1 is linked to NOD2
68. SUGT1 is linked to NOD1
69. SUGT1 is linked to NLRP4
70. SUGT1 is linked to NLRP12
71. SUGT1 is linked to NLRP2
72. SUGT1 is linked to NLRP1
73. SUGT1 is linked to NLRP3
74. SUGT1 is linked to NLRC4
75. NLRP4 is linked to NLRC4
76. NLRP10 is linked to CASP1
77. NLRP10 is linked to IL1B
78. NLRP7 is linked to CASP1
79. RELA -> CARD8
80. RELA is linked to NFKBIA
81. RELA is linked to MEFV
82. CASP4 is linked to PYCARD
83. CASP4 -> IL18

Genes and proteins (40): CASP1, NLRP1, ACAP1, XIAP, ERBIN, NOD2, AAMP, CARD9, NLRP10, RELA, NLRP7, CARD6, CASP7, NLRP4, RIPK2, CASP8, IKBKG, NLRP12, IL1B, NLRP2, NLRP3, CASP9, SUGT1, IL18, NDUFA13, AIM2, DUOX2, NAIP, PRDM1, IKBKB, NLRC4, NFKBIA, PYCARD, CASP4, COPS6, NOD1, HSP90AA1, RAC1, MEFV, CHUK

Linked pathways: Nf-kappa B signaling
Diagram labels: Muramyl Dipeptide e.g. Bacillus anthracis; Meso-DAP; downregulates; Muramyl Dipeptide & ATP induce Oligomerization; Nigericin, Maitotoxin, Aerolysin (pore forming toxins) Asbestos, Silica Gram +ve L. monocytogenes S. aureus, M. marinum, ATP; Activated by Flagellin from L. pneumophila, S. typhimurium, Shigella flexneri, or P. aeruginosa; Upregulates; Inflammasome; Stimulant; cleaves
References:
- Strober W et al. (2006) Signalling pathways and molecular interactions of NOD1 and NOD2. Nat Rev Immunol. PMID 16493424